Clusters of the STRING functional association network
Organism: Oryza glaberrima
Each line gives the genes, then the name.

I1NVK7_ORYGL, I1PIK6_ORYGL, I1PQZ5_ORYGL, I1QD35_ORYGL, I1R1L3_ORYGL, I1R544_ORYGL -> Mixed, incl. Peptidase M18, and Ion channel regulatory protein UNC-93
I1NUA3_ORYGL, I1P936_ORYGL, I1PYU1_ORYGL, I1QWA4_ORYGL, I1QYW2_ORYGL -> Mixed, incl. Formin-like family, plant, and Root hair elongation
Ogl11g00IJ18_7, I1NPH0_ORYGL, I1P622_ORYGL, I1Q171_ORYGL, I1R3V7_ORYGL -> Sulfotransferase family, and Glycosyl hydrolase family 9
I1NLB8_ORYGL, I1NLC8_ORYGL, I1NPH2_ORYGL, I1P1E2_ORYGL, I1PU66_ORYGL, I1PUE5_ORYGL, I1PVT6_ORYGL, I1PY66_ORYGL, I1PYF7_ORYGL, I1Q1T2_ORYGL, I1QKJ0_ORYGL, I1QLY8_ORYGL, I1QMC8_ORYGL, I1QMD9_ORYGL, I1QME0_ORYGL, I1QME7_ORYGL, I1R0D8_ORYGL, I1R4I8_ORYGL -> Cellular hexose transport, and Vesicle transport protein SFT2
I1NLB8_ORYGL, I1NPH2_ORYGL, I1P1E2_ORYGL, I1PUE5_ORYGL, I1PVT6_ORYGL, I1PY66_ORYGL, I1PYF7_ORYGL, I1Q1T2_ORYGL, I1QKJ0_ORYGL, I1QLY8_ORYGL, I1QMC8_ORYGL, I1QME0_ORYGL, I1R4I8_ORYGL -> Sugar efflux transporter for intercellular exchange, and Vesicle transport protein SFT2
I1NLB8_ORYGL, I1P1E2_ORYGL, I1PUE5_ORYGL, I1PY66_ORYGL, I1PYF7_ORYGL -> Vesicle transport protein SFT2, and Negative regulation of auxin mediated signaling pathway
FOS1, G2XLJ3_ORYGL, I1NKN1_ORYGL, I1NU93_ORYGL, I1NU94_ORYGL, I1NW54_ORYGL, I1PDU4_ORYGL, I1PM66_ORYGL, I1PRY4_ORYGL, I1PUS1_ORYGL, I1Q2S1_ORYGL, I1QYQ3_ORYGL -> Mixed, incl. Ribosomal L18 C-terminal region, and CLAVATA3/ESR (CLE)-related protein 9/10/11/12/13
FOS1, I1NKN1_ORYGL, I1PM66_ORYGL, I1PRY4_ORYGL, I1PUS1_ORYGL, I1Q2S1_ORYGL -> Mostly uncharacterized, incl. CLAVATA3/ESR (CLE)-related protein 9/10/11/12/13
G2XLJ3_ORYGL, I1NU93_ORYGL, I1NU94_ORYGL, I1NW54_ORYGL, I1PDU4_ORYGL, I1QYQ3_ORYGL -> Mixed, incl. Ribosomal L18 C-terminal region, and Phytosulfokine
I1NJX9_ORYGL, I1NNH2_ORYGL, I1NPD8_ORYGL, I1NSY5_ORYGL, I1NVB2_ORYGL, I1P633_ORYGL, I1P707_ORYGL, I1PBS6_ORYGL, I1PF84_ORYGL, I1PFJ3_ORYGL, I1PKK1_ORYGL, I1PLM6_ORYGL, I1PP51_ORYGL, I1PP63_ORYGL, I1PP64_ORYGL, I1PPR2_ORYGL, I1PUY9_ORYGL, I1PXP6_ORYGL, I1QFH9_ORYGL, I1QIJ1_ORYGL, I1QWC6_ORYGL, I1R625_ORYGL -> Mixed, incl. NPR1/NH1-interacting protein, and Ferric-chelate reductase (NADH) activity
I1NVB2_ORYGL, I1P633_ORYGL, I1P707_ORYGL, I1PBS6_ORYGL, I1PF84_ORYGL, I1PFJ3_ORYGL, I1PKK1_ORYGL, I1PLM6_ORYGL, I1PP51_ORYGL, I1PP63_ORYGL, I1PP64_ORYGL, I1PXP6_ORYGL, I1QFH9_ORYGL, I1QIJ1_ORYGL, I1R625_ORYGL -> Mixed, incl. Ferric-chelate reductase (NADH) activity, and Cellular response to iron ion starvation
I1NVB2_ORYGL, I1PBS6_ORYGL, I1PF84_ORYGL, I1PFJ3_ORYGL, I1PKK1_ORYGL -> Mixed, incl. Phloem transport, and Cellular response to iron ion starvation
I1P707_ORYGL, I1PLM6_ORYGL, I1PP51_ORYGL, I1PP63_ORYGL, I1PP64_ORYGL, I1R625_ORYGL -> Ferric-chelate reductase (NADH) activity, and Naringenin 3-dioxygenase activity
I1NNH2_ORYGL, I1NPD8_ORYGL, I1NSY5_ORYGL, I1PPR2_ORYGL, I1QWC6_ORYGL -> Mixed, incl. NPR1/NH1-interacting protein, and Transmembrane amino acid transporter protein
I1NJR5_ORYGL, I1NQ87_ORYGL, I1P904_ORYGL, I1PD49_ORYGL, I1PH00_ORYGL, I1PHF5_ORYGL, I1PTH1_ORYGL, I1PTH3_ORYGL, I1PW22_ORYGL, I1PWX9_ORYGL, I1Q163_ORYGL, I1Q7T3_ORYGL, I1QAZ1_ORYGL, I1QBT0_ORYGL, I1QGH9_ORYGL, I1QGP8_ORYGL, I1QRA4_ORYGL, I1R4E4_ORYGL, I1R7P0_ORYGL, I1R845_ORYGL, I1R8Y9_ORYGL -> Mostly uncharacterized, incl. Flowering, and Spt20-like, SEP domain
I1NJR5_ORYGL, I1PD49_ORYGL, I1PH00_ORYGL, I1PHF5_ORYGL, I1PTH1_ORYGL, I1PTH3_ORYGL, I1PW22_ORYGL, I1PWX9_ORYGL, I1Q7T3_ORYGL, I1QAZ1_ORYGL, I1QBT0_ORYGL, I1QRA4_ORYGL, I1R7P0_ORYGL -> Mixed, incl. Flowering, and Spt20-like, SEP domain
I1NJR5_ORYGL, I1PH00_ORYGL, I1PTH1_ORYGL, I1PTH3_ORYGL, I1PW22_ORYGL, I1Q7T3_ORYGL, I1R7P0_ORYGL -> Mixed, incl. Spt20-like, SEP domain, and Cortical microtubule
I1PD49_ORYGL, I1PHF5_ORYGL, I1PWX9_ORYGL, I1QBT0_ORYGL, I1QRA4_ORYGL -> Flowering, and E3 ligase, CCCH-type zinc finger
I1NKR0_ORYGL, I1NN37_ORYGL, I1NN80_ORYGL, I1NNH5_ORYGL, I1NU11_ORYGL, I1NUH1_ORYGL, I1NVF1_ORYGL, I1NXM8_ORYGL, I1NZ13_ORYGL, I1NZ30_ORYGL, I1P3A9_ORYGL, I1P485_ORYGL, I1P4G8_ORYGL, I1P748_ORYGL, I1PAP9_ORYGL, I1PC29_ORYGL, I1PCF3_ORYGL, I1PCF4_ORYGL, I1PD98_ORYGL, I1PM85_ORYGL, I1PRZ9_ORYGL, I1PSW1_ORYGL, I1PT26_ORYGL, I1Q3C2_ORYGL, I1Q3J6_ORYGL, I1Q6I9_ORYGL, I1Q9Y0_ORYGL, I1QEA8_ORYGL, I1QFF8_ORYGL, I1QGE9_ORYGL, I1QHL3_ORYGL, I1QJS2_ORYGL, I1QJY9_ORYGL, I1QNK8_ORYGL, I1QTH8_ORYGL, I1QU07_ORYGL, I1QZV7_ORYGL, I1R0K9_ORYGL, I1R478_ORYGL, I1R5P0_ORYGL, I1R657_ORYGL, I1R799_ORYGL -> Mixed, incl. Copine, C-terminal, and Inorganic anion exchanger activity
I1NKR0_ORYGL, I1NN37_ORYGL, I1NU11_ORYGL, I1NUH1_ORYGL, I1NVF1_ORYGL, I1NXM8_ORYGL, I1P485_ORYGL, I1PD98_ORYGL, I1PM85_ORYGL, I1PSW1_ORYGL, I1PT26_ORYGL, I1Q3C2_ORYGL, I1Q3J6_ORYGL, I1QEA8_ORYGL, I1QFF8_ORYGL, I1QHL3_ORYGL, I1QJS2_ORYGL, I1QZV7_ORYGL, I1R0K9_ORYGL, I1R478_ORYGL, I1R799_ORYGL -> Mixed, incl. Copine, C-terminal, and Inorganic anion exchanger activity
I1NKR0_ORYGL, I1NN37_ORYGL, I1NUH1_ORYGL, I1P485_ORYGL, I1PSW1_ORYGL, I1Q3J6_ORYGL, I1QHL3_ORYGL, I1QJS2_ORYGL, I1QZV7_ORYGL, I1R0K9_ORYGL, I1R799_ORYGL -> Mixed, incl. Inorganic anion exchanger activity, and Copine, C-terminal
I1NKR0_ORYGL, I1NN37_ORYGL, I1P485_ORYGL, I1PSW1_ORYGL, I1QHL3_ORYGL, I1R0K9_ORYGL -> Inorganic anion exchanger activity, and DCD is a plant specific domain in proteins involved in development and programmed cell death. The domain is shared by several proteins in the Arabidopsis and the rice genomes, which otherwise show a different protein architecture. Biological studies ...
I1NU11_ORYGL, I1NVF1_ORYGL, I1PD98_ORYGL, I1Q3C2_ORYGL, I1QEA8_ORYGL, I1QFF8_ORYGL -> Mixed, incl. Copine, C-terminal, and Latent infection - Other responses of Mtb to phagocytosis
I1NN80_ORYGL, I1NNH5_ORYGL, I1NZ30_ORYGL, I1P748_ORYGL, I1PAP9_ORYGL, I1PC29_ORYGL, I1PCF3_ORYGL, I1PCF4_ORYGL, I1PRZ9_ORYGL, I1Q6I9_ORYGL, I1Q9Y0_ORYGL, I1QGE9_ORYGL, I1QJY9_ORYGL, I1QNK8_ORYGL, I1QTH8_ORYGL, I1QU07_ORYGL, I1R657_ORYGL -> Mixed, incl. SUMO is transferred from E1 to E2 (UBE2I, UBC9), and Zinc finger, BED-type
I1NN80_ORYGL, I1NNH5_ORYGL, I1NZ30_ORYGL, I1P748_ORYGL, I1PCF3_ORYGL, I1PCF4_ORYGL, I1PRZ9_ORYGL, I1Q9Y0_ORYGL, I1QJY9_ORYGL, I1QTH8_ORYGL, I1QU07_ORYGL, I1R657_ORYGL -> Mixed, incl. SUMO is transferred from E1 to E2 (UBE2I, UBC9), and Cilium
I1NN80_ORYGL, I1PCF3_ORYGL, I1PCF4_ORYGL, I1Q9Y0_ORYGL, I1QTH8_ORYGL, I1QU07_ORYGL, I1R657_ORYGL -> Mixed, incl. SUMO is transferred from E1 to E2 (UBE2I, UBC9), and BED zinc finger
I1NPQ6_ORYGL, I1P642_ORYGL, I1PKJ2_ORYGL, I1PQZ9_ORYGL, I1Q4D9_ORYGL, I1QF01_ORYGL -> Mixed, incl. Kelch repeat F-box protein SAGL1-like, and PTBPH1/PTBPH2, RNA recognition motif 3
G2XMV1_ORYGL, I1NKQ0_ORYGL, I1NLX0_ORYGL, I1NM17_ORYGL, I1NM85_ORYGL, I1NPS1_ORYGL, I1NR23_ORYGL, I1NSK1_ORYGL, I1NTE9_ORYGL, I1NTS6_ORYGL, I1P7C8_ORYGL, I1P7E0_ORYGL, I1P8R1_ORYGL, I1P9K2_ORYGL, I1PAE8_ORYGL, I1PAN4_ORYGL, I1PC75_ORYGL, I1PKS1_ORYGL, I1PLI0_ORYGL, I1PN30_ORYGL, I1PNH4_ORYGL, I1PNU4_ORYGL, I1PPH7_ORYGL, I1PRU0_ORYGL, I1PS97_ORYGL, I1PUN0_ORYGL, I1PUY7_ORYGL, I1PVS3_ORYGL, I1PW69_ORYGL, I1PYX8_ORYGL, I1Q0P8_ORYGL, I1Q513_ORYGL, I1Q515_ORYGL, I1Q603_ORYGL, I1Q783_ORYGL, I1QAF1_ORYGL, I1QH36_ORYGL, I1QMI1_ORYGL, I1QNL0_ORYGL, I1QT79_ORYGL, I1QUY0_ORYGL, I1QXE0_ORYGL, I1QY94_ORYGL, I1R0P4_ORYGL, I1R1A0_ORYGL, I1R1B1_ORYGL, I1R1B2_ORYGL, I1R1B3_ORYGL, I1R1B4_ORYGL, I1R1B5_ORYGL, I1R758_ORYGL, I1R8E6_ORYGL -> Mostly uncharacterized, incl. Barwin family, and Protein of unknown function DUF4666
G2XMV1_ORYGL, I1NKQ0_ORYGL, I1NM17_ORYGL, I1NM85_ORYGL, I1NPS1_ORYGL, I1NR23_ORYGL, I1NSK1_ORYGL, I1NTE9_ORYGL, I1NTS6_ORYGL, I1P7C8_ORYGL, I1P7E0_ORYGL, I1P8R1_ORYGL, I1PAE8_ORYGL, I1PAN4_ORYGL, I1PC75_ORYGL, I1PLI0_ORYGL, I1PN30_ORYGL, I1PNU4_ORYGL, I1PPH7_ORYGL, I1PRU0_ORYGL, I1PS97_ORYGL, I1PUN0_ORYGL, I1PUY7_ORYGL, I1PVS3_ORYGL, I1PW69_ORYGL, I1PYX8_ORYGL, I1Q0P8_ORYGL, I1Q603_ORYGL, I1QAF1_ORYGL, I1QH36_ORYGL, I1QMI1_ORYGL, I1QNL0_ORYGL, I1QT79_ORYGL, I1QUY0_ORYGL, I1QXE0_ORYGL, I1R0P4_ORYGL, I1R1A0_ORYGL, I1R1B1_ORYGL, I1R1B2_ORYGL, I1R1B3_ORYGL, I1R1B4_ORYGL, I1R1B5_ORYGL, I1R758_ORYGL -> Mostly uncharacterized, incl. Barwin family, and Protein of unknown function DUF4666
G2XMV1_ORYGL, I1NKQ0_ORYGL, I1NM17_ORYGL, I1NM85_ORYGL, I1NR23_ORYGL, I1NSK1_ORYGL, I1NTS6_ORYGL, I1P7C8_ORYGL, I1PAE8_ORYGL, I1PC75_ORYGL, I1PLI0_ORYGL, I1PN30_ORYGL, I1PNU4_ORYGL, I1PPH7_ORYGL, I1PRU0_ORYGL, I1PS97_ORYGL, I1PUN0_ORYGL, I1PUY7_ORYGL, I1PYX8_ORYGL, I1Q603_ORYGL, I1QAF1_ORYGL, I1QH36_ORYGL, I1QMI1_ORYGL, I1QNL0_ORYGL, I1QT79_ORYGL, I1QUY0_ORYGL, I1QXE0_ORYGL, I1R0P4_ORYGL, I1R1A0_ORYGL, I1R1B1_ORYGL, I1R1B2_ORYGL, I1R1B3_ORYGL, I1R1B4_ORYGL, I1R1B5_ORYGL -> Mixed, incl. Barwin family, and Protein of unknown function DUF4666
I1NKQ0_ORYGL, I1NM17_ORYGL, I1NM85_ORYGL, I1NR23_ORYGL, I1NSK1_ORYGL, I1NTS6_ORYGL, I1P7C8_ORYGL, I1PAE8_ORYGL, I1PC75_ORYGL, I1PN30_ORYGL, I1PNU4_ORYGL, I1PPH7_ORYGL, I1PRU0_ORYGL, I1PS97_ORYGL, I1PUN0_ORYGL, I1PUY7_ORYGL, I1PYX8_ORYGL, I1Q603_ORYGL, I1QAF1_ORYGL, I1QH36_ORYGL, I1QMI1_ORYGL, I1QNL0_ORYGL, I1QT79_ORYGL, I1R0P4_ORYGL, I1R1A0_ORYGL, I1R1B1_ORYGL, I1R1B3_ORYGL, I1R1B4_ORYGL, I1R1B5_ORYGL -> Mixed, incl. Barwin family, and Protein of unknown function DUF4666
I1NM17_ORYGL, I1NR23_ORYGL, I1NSK1_ORYGL, I1NTS6_ORYGL, I1P7C8_ORYGL, I1PN30_ORYGL, I1PPH7_ORYGL, I1PS97_ORYGL, I1PUN0_ORYGL, I1PUY7_ORYGL, I1PYX8_ORYGL, I1Q603_ORYGL, I1QH36_ORYGL, I1QMI1_ORYGL, I1QNL0_ORYGL, I1QT79_ORYGL, I1R1A0_ORYGL, I1R1B1_ORYGL, I1R1B3_ORYGL, I1R1B4_ORYGL, I1R1B5_ORYGL -> Mixed, incl. Barwin family, and Mediator-associated protein 2, plant
I1NM17_ORYGL, I1NSK1_ORYGL, I1P7C8_ORYGL, I1PN30_ORYGL, I1PPH7_ORYGL, I1PS97_ORYGL, I1PUY7_ORYGL, I1QNL0_ORYGL, I1QT79_ORYGL, I1R1B3_ORYGL, I1R1B5_ORYGL -> Mixed, incl. Barwin family, and Mediator-associated protein 2, plant
I1NSK1_ORYGL, I1PN30_ORYGL, I1PS97_ORYGL, I1QNL0_ORYGL, I1R1B3_ORYGL -> Mixed, incl. Small subunit of serine palmitoyltransferase-like, and Barwin, conserved site
I1NR23_ORYGL, I1NTS6_ORYGL, I1QH36_ORYGL, I1QMI1_ORYGL, I1R1A0_ORYGL -> Mixed, incl. Protein of unknown function DUF4666, and Nicotinate and nicotinamide metabolism
I1NM85_ORYGL, I1PAE8_ORYGL, I1PC75_ORYGL, I1PNU4_ORYGL, I1PRU0_ORYGL, I1QAF1_ORYGL -> Mixed, incl. Etioplast membrane, and Small subunit of serine palmitoyltransferase-like
I1P7E0_ORYGL, I1P8R1_ORYGL, I1PVS3_ORYGL, I1PW69_ORYGL, I1Q0P8_ORYGL -> Mixed, incl. Protein OCTOPUS-like, and Protein serine/threonine/tyrosine kinase activity
I1NLX0_ORYGL, I1P9K2_ORYGL, I1PKS1_ORYGL, I1PNH4_ORYGL, I1R8E6_ORYGL -> Mixed, incl. Abacavir ADME, and Respiratory chain complex III
I1NNG5_ORYGL, I1NXP5_ORYGL, I1P456_ORYGL, I1P8F3_ORYGL, I1PAP0_ORYGL, I1PC24_ORYGL, I1PUV0_ORYGL, I1PVV0_ORYGL, I1PXU1_ORYGL, I1Q2J8_ORYGL, I1QC75_ORYGL, I1QLJ7_ORYGL, I1QVD3_ORYGL, I1QWA6_ORYGL, I1QXT9_ORYGL, I1R181_ORYGL, I1R7S0_ORYGL -> Mostly uncharacterized, incl. Cyclin-dependent protein kinase inhibitor SMR, and Cytokinin-induced F-Box protein AT3G44326-like
I1NNG5_ORYGL, I1NXP5_ORYGL, I1P456_ORYGL, I1P8F3_ORYGL, I1PC24_ORYGL, I1PUV0_ORYGL, I1PVV0_ORYGL, I1QC75_ORYGL, I1QLJ7_ORYGL, I1QVD3_ORYGL, I1QXT9_ORYGL, I1R7S0_ORYGL -> Mostly uncharacterized, incl. Cyclin-dependent protein kinase inhibitor SMR, and Cytokinin-induced F-Box protein AT3G44326-like
